L-valine degradation III (oxidative Stickland reaction) in Paragemmobacter aquarius
Subsystem of Gemmobacter-aquarius (paromita98/RECONSTRUCTION-OF-GENOME-SCALE-METABOLIC-MODEL), a genome-scale metabolic model of Paragemmobacter aquarius. It holds 4 reactions and 1 gene.

- 2-Oxoglutarate + L-Leucine <-> L-Glutamate + 4MOP in the cytosol. L-Leucine:2-oxoglutarate aminotransferase (EC 2.6.1.42), encoded by NZ_CP028918_1_3520090_3519260.
- 2-Oxoglutarate + L-Valine <-> L-Glutamate + 3-Methyl-2-oxobutanoate in the cytosol. L-Valine:2-oxoglutarate aminotransferase (EC 2.6.1.42), encoded by NZ_CP028918_1_3520090_3519260.
- 2-Oxoglutarate + L-Isoleucine <-> L-Glutamate + 3MOP in the cytosol. L-Isoleucine:2-oxoglutarate aminotransferase (EC 2.6.1.42), encoded by NZ_CP028918_1_3520090_3519260.
- CoA + 2-Oxobutyrate + 2 Oxidizedferredoxin -> H+ + CO2 + Propionyl-CoA + 2 Reducedferredoxin in the cytosol. 2-oxobutanoate:ferredoxin 2-oxidoreductase (CoA-propionylating) (EC 1.2.7.1, 1.2.7.2), no gene assigned.